(R)-pantothenate biosynthesis in Aliivibrio salmonicida LFI1238

Class: Cofactor biosynthesis. Proteins placed by automatic annotation (unreviewed entries).

Sub-pathway: (R)-pantoate from 3-methyl-2-oxobutanoate
Step 2 of 2: 2-dehydropantoate 2-reductase (EC 1.1.1.169). Genes: panE (VSAL_I0942, B6EIB6)
  (R)-pantoate + NADP(+) = 2-dehydropantoate + NADPH + H(+) [RHEA:16233]
